pancreatic cancer pathway
Chlorocebus sabaeus, Rat Genome Database Pathway Ontology annotations

Pancreatic cancer, a malignant tumor of the pancreas, has both genetic and predisposing factors. Deregulated pathways, such as TGF-B, PI3K-Akt or RAF/MEK/ERK, have been implicated in the development of pancreatic cancer.

Identifier: PW:0000626
Synonyms: malignant neoplasm of pancreas pathway
Parent terms: is a digestive system cancer pathway; is a endocrine gland cancer pathway
Evidence codes: ISO sequence orthology

Genes annotated directly (28):
- LRP2 (LDL receptor related protein 2): ISO PMID:18772397
- ARID1B (AT-rich interaction domain 1B): ISO PMID:23355908
- GLI1 (GLI family zinc finger 1): ISO PMID:18772397
- PTEN (phosphatase and tensin homolog): ISO PMID:19506583
- PBRM1 (polybromo 1): ISO PMID:23355908
- TGFBR2 (transforming growth factor beta receptor 2): ISO PMID:18772397
- ITGA4 (integrin subunit alpha 4): ISO PMID:18772397
- TP53 (tumor protein p53): ISO PMID:18772397
- MET (MET proto-oncogene, receptor tyrosine kinase): ISO PMID:19506583
- ACTL6A (actin like 6A): ISO PMID:23355908
- CDKN2A (cyclin dependent kinase inhibitor 2A): ISO PMID:18772397
- EGF (epidermal growth factor): ISO PMID:19506583
- ITGA11 (integrin subunit alpha 11): ISO PMID:18772397
- ILK (integrin linked kinase): ISO PMID:18772397
- KRAS (KRAS proto-oncogene, GTPase): ISO PMID:18772397
- SMAD4 (SMAD family member 4): ISO PMID:18772397
- AKT2 (AKT serine/threonine kinase 2): ISO PMID:19506583
- BOC (BOC cell adhesion associated, oncogene regulated): ISO PMID:18772397
- TGFA (transforming growth factor alpha): ISO PMID:19506583
- EGFR (epidermal growth factor receptor): ISO PMID:19506583
- GLI3 (GLI family zinc finger 3): ISO PMID:18772397
- SMAD3 (SMAD family member 3): ISO PMID:18772397
- ARID1A (AT-rich interaction domain 1A): ISO PMID:23355908
- SMARCA4 (SWI/SNF related BAF chromatin remodeling complex subunit ATPase 4): ISO PMID:23355908
- WNT9A (Wnt family member 9A): ISO PMID:18772397
- TCF7L2 (transcription factor 7 like 2): ISO PMID:18772397
- ITGA9 (integrin subunit alpha 9): ISO PMID:18772397
- SHH (sonic hedgehog signaling molecule): ISO PMID:19506583
